Organism: Brassica rapa
Source: MapMan bin assignment (PLAZA 5.0)

Genes assigned to this bin (2):
- BraA06t23716Z
- BraA08t35443Z

MapMan bin: Protein modification > tyrosine sulfation > tyrosyl protein sulfotransferase
Identifier: 18.6.1
Parent bin: Protein modification > tyrosine sulfation
